Organism: Brachybacterium phenoliresistens. Proteins placed by automatic annotation (unreviewed entries).

Sub-pathway: D-xylulose 5-phosphate from L-arabinose (bacterial route)
Step 1 of 3: L-arabinose isomerase (EC 5.3.1.4). Genes: araA (BF93_04105, Z9JRJ4)
  beta-L-arabinopyranose = L-ribulose [RHEA:14821]

Pathway: L-arabinose degradation via L-ribulose (carbohydrate degradation) in Brachybacterium phenoliresistens.
